Hopanoid biosynthesis in Lichenibacterium minor

Class: Secondary metabolite biosynthesis. Proteins placed by automatic annotation (unreviewed entries).

Other members. Genes: shc (D3273_20835, A0A4Q2U0W0), shc (D3273_08460, A0A4Q2U6Y2)
